Organism: Thermomonas hydrothermalis. Proteins placed by automatic annotation (unreviewed entries).

Sub-pathway: CDP-diacylglycerol from sn-glycerol 3-phosphate
Step 1 of 3: glycerol-3-phosphate 1-O-acyltransferase (EC 2.3.1.15). Genes: plsB (SAMN02745204_01944, A0A1M4ZI74)
  sn-glycerol 3-phosphate + an acyl-CoA = a 1-acyl-sn-glycero-3-phosphate + CoA [RHEA:15325]
Step 3 of 3: phosphatidate cytidylyltransferase (EC 2.7.7.41). Genes: SAMN02745204_00876 (A0A1M4V9F3)
  a 1,2-diacyl-sn-glycero-3-phosphate + CTP + H(+) = a CDP-1,2-diacyl-sn-glycerol + diphosphate [RHEA:16229]

Pathway: CDP-diacylglycerol biosynthesis (phospholipid metabolism) in Thermomonas hydrothermalis.
